L-methionine biosynthesis via salvage pathway in Salisediminibacterium halotolerans

Class: Amino-acid biosynthesis. Proteins placed by automatic annotation (unreviewed entries).

Sub-pathway: S-methyl-5-thio-alpha-D-ribose 1-phosphate from S-methyl-5'-thioadenosine (hydrolase route)
Step 1 of 2: adenosylhomocysteine nucleosidase (EC 3.2.2.9); methylthioadenosine nucleosidase (EC 3.2.2.16). Genes: mtnN (SAMN05444126_1199, A0A1H9V9A6)
  S-methyl-5'-thioadenosine + H2O = 5-(methylsulfanyl)-D-ribose + adenine [RHEA:13617]
  5'-deoxyadenosine + H2O = 5-deoxy-D-ribose + adenine [RHEA:29859]
  S-adenosyl-L-homocysteine + H2O = S-(5-deoxy-D-ribos-5-yl)-L-homocysteine + adenine [RHEA:17805]
